Organism: Acinetobacter baumannii AB0057. Proteins placed by automatic annotation (unreviewed entries).

Member: lipid IVA 3-deoxy-D-manno-octulosonic acid transferase (EC 2.4.99.12). Genes: AB57_3761 (A0A7U3Y9X2)
  lipid IVA (E. coli) + CMP-3-deoxy-beta-D-manno-octulosonate = alpha-Kdo-(2->6)-lipid IVA (E. coli) + CMP + H(+) [RHEA:28066]

Pathway: LPS core biosynthesis (bacterial outer membrane biogenesis) in Acinetobacter baumannii AB0057.
